Organism: Rattus norvegicus (translated from human by orthology)

Regulation collected from pathway and interaction resources:
- ENSRNOG00000068014 activates [this gene product] [CellChatDB, CellTalkDB, Cellinker, Fantom5, HINT, HPRD, IntAct, Ramilowski2015, STRING, Wang, connectomeDB2020, iTALK; PMID 24223577, 12732206, 20530255, 11754823, 28559451, 14508119, 18544572, 19436053, 19658097, 15, 11239445, 26041808, 29651291]
- LOC120097698 activates [this gene product] [CellChatDB, CellTalkDB, Cellinker, Fantom5, HINT, HPRD, IntAct, Ramilowski2015, STRING, Wang, connectomeDB2020, iTALK; PMID 24223577, 12732206, 20530255, 11754823, 28559451, 14508119, 18544572, 19436053, 19658097, 15, 11239445, 26041808, 29651291]
- Raet1d activates [this gene product] [CellChatDB, CellTalkDB, Cellinker, Fantom5, HINT, HPRD, IntAct, Ramilowski2015, STRING, Wang, connectomeDB2020, iTALK; PMID 24223577, 12732206, 20530255, 11754823, 28559451, 14508119, 18544572, 19436053, 19658097, 15, 11239445, 26041808, 29651291]
- Raet1l activates [this gene product] [CellChatDB, CellTalkDB, Cellinker, Fantom5, HINT, HPRD, IntAct, Ramilowski2015, STRING, Wang, connectomeDB2020, iTALK; PMID 24223577, 12732206, 20530255, 11754823, 28559451, 14508119, 18544572, 19436053, 19658097, 15, 11239445, 26041808, 29651291]
- F1M2V5 activates [this gene product] [CellChatDB, CellTalkDB, Fantom5, HINT, HPMR, IntAct, Ramilowski2015, SIGNOR, Wang, connectomeDB2020, iTALK; PMID 24223577, 10894171, 23025544, 28559451, 19424970, 19658097, 26041808, 29651291]
- H60al activates [this gene product] [CellChatDB, CellTalkDB, Fantom5, HINT, HPMR, IntAct, Ramilowski2015, SIGNOR, Wang, connectomeDB2020, iTALK; PMID 24223577, 10894171, 23025544, 28559451, 19424970, 19658097, 26041808, 29651291]
- LOC108348301 activates [this gene product] [CellChatDB, CellTalkDB, Fantom5, HINT, HPMR, IntAct, Ramilowski2015, SIGNOR, Wang, connectomeDB2020, iTALK; PMID 24223577, 10894171, 23025544, 28559451, 19424970, 19658097, 26041808, 29651291]
- A0A0G2K4S5 acts on [this gene product] [CellChatDB, CellPhoneDB, CellTalkDB, HPMR, LRdb, connectomeDB2020; PMID 28484462, 14734748, 24223577, 9486650, 9815261, 9886400]
- A0A8J8XB15 acts on [this gene product] [CellChatDB, CellPhoneDB, CellTalkDB, HPMR, LRdb, connectomeDB2020; PMID 28484462, 14734748, 24223577, 9486650, 9815261, 9886400]
- A0A8J8YPS9 acts on [this gene product] [CellChatDB, CellPhoneDB, CellTalkDB, HPMR, LRdb, connectomeDB2020; PMID 28484462, 14734748, 24223577, 9486650, 9815261, 9886400]
- E9PTZ9 acts on [this gene product] [CellChatDB, CellPhoneDB, CellTalkDB, HPMR, LRdb, connectomeDB2020; PMID 28484462, 14734748, 24223577, 9486650, 9815261, 9886400]
- ENSRNOG00000066949 activates [this gene product] [CellChatDB, CellTalkDB, HPRD, IntAct, Wang, connectomeDB2020; PMID 24223577, 19424970, 15240696, 19658097, 26041808, 29651291]
- F1LQF2 acts on [this gene product] [CellChatDB, CellPhoneDB, CellTalkDB, HPMR, LRdb, connectomeDB2020; PMID 28484462, 14734748, 24223577, 9486650, 9815261, 9886400]
- RT1-A2 acts on [this gene product] [CellChatDB, CellPhoneDB, CellTalkDB, HPMR, LRdb, connectomeDB2020; PMID 28484462, 14734748, 24223577, 9486650, 9815261, 9886400]
- RT1-CE11 acts on [this gene product] [CellChatDB, CellPhoneDB, CellTalkDB, HPMR, LRdb, connectomeDB2020; PMID 28484462, 14734748, 24223577, 9486650, 9815261, 9886400]
- A0A8I6GKA1 activates [this gene product] [CellChatDB, CellTalkDB, Wang, connectomeDB2020; PMID 24223577, 21764762, 26041808, 29651291]
- H60al activates [this gene product] [CellChatDB, CellTalkDB, Wang, connectomeDB2020; PMID 24223577, 21764762, 26041808, 29651291]
- Signalling regulators without a cited paper, each activates [this gene product]: F1LSX0, Gzmb, Gzmbl1, Il15, Tgfb1, Tnfrsf9 [Wang]
- A0A0G2JSI8 regulates transcription of [this gene product] [HTRIdb; PMID 20610535]
- A6J4J4 induces transcription of [this gene product] [TRRUST; PMID 19767562]
- Binding partners, no direction known: Hcst [Cui2007, HPRD, InnateDB, SPIKE, Wang; PMID 10426994, 20890284, 19254476]; [this gene product] [DIP, HINT, HPRD; PMID 20194751, 11323699, 11754823, 28559451, 37098070, 37778428, 10367903, 10426993]

Target: Klrk1
Identifier: A0A0G2JZG3